Pathway: Streptomycin biosynthesis - Acinetobacter baumannii MDR-TJ
KEGG pathway abr00521
Organism: Acinetobacter baumannii MDR-TJ (Prokaryotes > Bacteria > other Gammaproteobacteria > Acinetobacter)
Derived from the reference map by orthology, which does not show that the pathway is active here.
Class: Metabolism > Biosynthesis of other secondary metabolites

Reactions
D-Glucose 1-phosphate <=> D-Glucose 6-phosphate (R08639, EC 5.4.2.2). Catalysed by phosphomannomutase / phosphoglucomutase: ABTJ_02925.
1D-myo-Inositol 3-phosphate => myo-Inositol. 1D-myo-Inositol 3-phosphate + H2O <=> myo-Inositol + Orthophosphate (R01187, EC 3.1.3.25). Catalysed by myo-inositol-1(or 4)-monophosphatase: ABTJ_00386.
